Asparagine biosynthesis

Organism: Marchantia polymorpha
Source: Plant Reactome R-MPO-1119553; GO: obsolete L-asparagine biosynthetic process from oxaloacetate (GO:0019266)

Inferred computationally, by protein orthology, from the curated rice pathway; names of forms and residue numbers follow that pathway's proteins.

Parent pathway: Amino acid biosynthesis

Steps (the source gives no order):

Reaction 1: Conversion of L-Glu to L-Asp
L-Glu + OA → L-Asp + 2OG
Location: plastid stroma
Enzyme or catalyst: aspartate aminotransferase, L-aspartate:2-oxoglutarate transaminase activity (EC 2.6.1.1)
Where:
  L-Glu = L-glutamate(1-)
  OA = oxaloacetate(2-)
  L-Asp = L-aspartate(1-)
  2OG = 2-oxoglutarate(2-)
  aspartate aminotransferase = any of Homologues of aspartate aminotransferase, Mp1g17920, Mp5g21220
  Homologues of aspartate aminotransferase = any of Mp2g08050, Mp4g16780
Follows, from another pathway: Asparaginase (in Asparagine degradation I)

Reaction 2: Formation of L-Asn catalyzed by asparagine synthase
L-Gln + L-Asp + ATP + H2O → PPi + L-Glu + L-Asn + AMP
Location: cytosol
Enzyme or catalyst: Mp4g12520, asparagine synthase (glutamine-hydrolyzing) activity (EC 6.3.5.4)
Where:
  L-Gln = L-glutamine zwitterion
  L-Asn = L-asparagine zwitterion
Follows, from another pathway: Aspartate aminotransferase (in Aspartate biosynthesis I)

Reaction 3: Formation of L-Asn catalyzed by aspartate-ammonia ligase
L-Asp + NH3 + ATP → PPi + L-Asn + AMP
Location: cytosol
Enzyme or catalyst: Mp4g12520, aspartate-ammonia ligase activity (EC 6.3.1.1)

Participating genes (5): Mp1g17920, Mp2g08050, Mp4g12520, Mp4g16780, Mp5g21220